Butanoate metabolism - Fructilactobacillus carniphilus
KEGG pathway fcp00650
Organism: Fructilactobacillus carniphilus (Prokaryotes > Bacteria > Bacilli > Fructilactobacillus)
Projected from a reference pathway through KEGG orthologs, so not all of it need apply to this organism.
Only part of this genome's gene assignments is listed here.
Class: Metabolism > Carbohydrate metabolism

Reactions:
* Acetyl-CoA <=> Acetoacetyl-CoA. 2 Acetyl-CoA <=> CoA + Acetoacetyl-CoA (R00238, EC 2.3.1.9). Catalysed by acetyl-CoA C-acetyltransferase: M3M37_06640.
* Acetoacetyl-CoA + Acetyl-CoA => (S)-3-Hydroxy-3-methylglutaryl-CoA. (S)-3-Hydroxy-3-methylglutaryl-CoA + CoA <=> Acetyl-CoA + H2O + Acetoacetyl-CoA (R01978, EC 2.3.3.10). Catalysed by hydroxymethylglutaryl-CoA synthase: M3M37_01760.
* Pyruvate => (S)-2-Acetolactate. (S)-2-Acetolactate + CO2 <=> 2 Pyruvate (R00226, EC 2.2.1.6). Catalysed by acetolactate synthase I/II/III large subunit: alsS (M3M37_03630).
* (S)-2-Acetolactate => (R)-Acetoin. (S)-2-Acetolactate <=> (R)-Acetoin + CO2 (R02948, EC 4.1.1.5). Catalysed by acetolactate decarboxylase: budA (M3M37_03625).
* (R)-Acetoin <=> (R,R)-Butane-2,3-diol. (R,R)-Butane-2,3-diol + NAD+ <=> (R)-Acetoin + NADH + H+ (R02946, EC 1.1.1.4). Catalysed by meso-butanediol dehydrogenase / (S,S)-butanediol dehydrogenase / diacetyl reductase: M3M37_02050.
* Diacetyl => (R)-Acetoin. (R)-Acetoin + NAD+ <=> Diacetyl + NADH + H+ (R02855, EC 1.1.1.303). Catalysed by meso-butanediol dehydrogenase / (S,S)-butanediol dehydrogenase / diacetyl reductase: M3M37_02050.
* Diacetyl => (S)-Acetoin. Diacetyl + NADH + H+ <=> (S)-Acetoin + NAD+ (R09078, EC 1.1.1.304). Catalysed by meso-butanediol dehydrogenase / (S,S)-butanediol dehydrogenase / diacetyl reductase: M3M37_02050.
* (S)-Acetoin <=> (S,S)-Butane-2,3-diol. (S,S)-Butane-2,3-diol + NAD+ <=> (S)-Acetoin + NADH + H+ (R03707, EC 1.1.1.76). Catalysed by meso-butanediol dehydrogenase / (S,S)-butanediol dehydrogenase / diacetyl reductase: M3M37_02050.
* Butanal => Butanoyl-CoA. Butanal + CoA + NAD+ <=> Butanoyl-CoA + NADH + H+ (R01172, EC 1.2.1.10). Catalysed by acetaldehyde dehydrogenase / alcohol dehydrogenase: adhE (M3M37_05120).
* (S)-3-Hydroxybutanoyl-CoA <=> Acetoacetyl-CoA. (S)-3-Hydroxybutanoyl-CoA + NADP+ <=> Acetoacetyl-CoA + NADPH + H+ (R01976, EC 1.1.1.157). Catalysed by 3-hydroxybutyryl-CoA dehydrogenase: M3M37_04290.
* meso-2,3-Butanediol <=> (R)-Acetoin. meso-2,3-Butanediol + NAD+ <=> (R)-Acetoin + NADH + H+ (R10505, EC 1.1.1.-). Catalysed by meso-butanediol dehydrogenase / (S,S)-butanediol dehydrogenase / diacetyl reductase: M3M37_02050.
